Organism: Brassica oleracea
Source: PlantRegMap

Genes with the motif in their promoter (1744):
LOC106338482, LOC106319061, LOC106341471, LOC106336759, LOC106327882, LOC106298883, LOC106321034, LOC106308789, LOC106309084, LOC106333919, LOC106330268, LOC106316251, LOC106302147, LOC106340524, LOC106318988, LOC106330159, LOC106329415, LOC106325538, LOC106294440, LOC106341127, LOC106339967, LOC106310186, LOC106297138, LOC106327794, LOC106299375,
LOC106332418, LOC106305580, LOC106318934, LOC106331540, LOC106298121, LOC106341322, LOC106338947, LOC106328345, LOC106340073, LOC106297093, LOC106331355, LOC106338808, LOC106323785, LOC106314292, LOC106293674, LOC106322970, LOC106317347, LOC106296845, LOC106344355, LOC106320975, LOC106326948, LOC106317875, LOC106336473, LOC106331051, LOC106305213,
LOC106344457, LOC106341386, LOC106324004, LOC106312716, LOC106298981, LOC106312558, LOC106299161, LOC106314503, LOC106314261, LOC106294327, LOC106297378, LOC106313383, LOC106324947, LOC106323164, LOC106316606, LOC106304699, LOC106332875, LOC106344560, LOC106316835, LOC106340606, LOC106315121, LOC106318772, LOC106310353, LOC106321551, LOC106344428,
LOC106317391, LOC106298123, LOC106294606, LOC106311089, LOC106332289, LOC106324604, LOC106335782, LOC106297345, LOC106318527, LOC106335847, LOC106334359, LOC106323049, LOC106311334, LOC106295373, LOC106323841, LOC106321859, LOC106325202, LOC106306816, LOC106313005, LOC106341076, LOC106300879, LOC106340847, LOC106322958, LOC106339058, LOC106344024,
LOC106303576, LOC106296788, LOC106317159, LOC106333758, LOC106309541, LOC106343836, LOC106314805, LOC106334567, LOC106318311, LOC106341693, LOC106304635, LOC106317356, LOC106305233, LOC106313941, LOC106327382, LOC106299955, LOC106309172, LOC106329468, LOC106325799, LOC106314482, LOC106342903, LOC106317202, LOC106323746, LOC106308282, LOC106337172,
LOC106337144, LOC106302348, LOC106305061, LOC106300326, LOC106341373, LOC106302198, LOC106331158, LOC106331636, LOC106313343, LOC106340141, LOC106314664, LOC106336938, LOC106341006, LOC106326369, LOC106320060, LOC106297767, LOC106338573, LOC106305051, LOC106311024, LOC106293967, LOC106297961, LOC106318256, LOC106326965, LOC106297926, LOC106314454,
LOC106297861, LOC106321102, LOC106308393, LOC106318460, LOC106341528, LOC106316220, LOC106330519, LOC106329034, LOC106305725, LOC106327665, LOC106299456, LOC106326237, LOC106294929, LOC106309597, LOC106309437, LOC106302454, LOC106300960, LOC106335308, LOC106329725, LOC106299537, LOC106333928, LOC106307542, LOC106335818, LOC106296690, orf123,
LOC106300809, LOC106294124, LOC106327654, LOC106340261, LOC106325818, LOC106321165, LOC106311393, LOC106339165, TRNAL-UAG, LOC106331138, LOC106300587, LOC106296988, LOC106303919, LOC106294666, LOC106335452, LOC106312787, LOC106320253, TRNAM-CAU, LOC106325803, LOC106312134, LOC106314028, LOC106325184, LOC106344911, LOC106311484, LOC106305484,
LOC106299183, LOC106292361, LOC106327957, LOC106330642, LOC106302771, LOC106307203, LOC106333301, LOC106302872, LOC106340581, LOC106317049, LOC106307946, LOC106293920, LOC106331685, LOC106306374, LOC106326819, LOC106324352, LOC106304568, LOC106319471, LOC106345037, LOC106316734, LOC106324607, LOC106307743, LOC106343006, LOC106294549, LOC106310306,
LOC106314063, LOC106299149, LOC106331232, LOC106325886, LOC106313406, LOC106310689, LOC106308263, LOC106293682, LOC106330498, LOC106343659, LOC106312550, LOC106297729, LOC106310300, LOC106330700, LOC106318792, LOC106316218, LOC106334926, LOC106336375, LOC106298777, LOC106306697, LOC106294121, LOC106309028, LOC106332738, LOC106314417, LOC106300488,
LOC106323223, LOC106326355, LOC106302691, LOC106331963, LOC106340081, LOC106320826, LOC106328925, LOC106340977, LOC106334210, LOC106314260, LOC106308366, LOC106328881, LOC106320099, LOC106331132, LOC106340647, LOC106292292, LOC106323224, LOC106321889, LOC106305676, LOC106299479, LOC106320061, LOC106324473, LOC106343209, LOC106297377, LOC106308107,
LOC106301661, LOC106321476, LOC106325752, LOC106327122, LOC106314431, LOC106323384, LOC106313771, LOC106314650, LOC106302972, LOC106298025, LOC106333753, LOC106305040, LOC106334330, LOC106309005, LOC106333655, LOC106298649, LOC106294055, LOC106313693, LOC106317548, LOC106311687, LOC106316648, LOC106331000, LOC106317597, LOC106297818, LOC106338946,
LOC106293763, LOC106310428, LOC106299582, LOC106334878, LOC106304771, LOC106329677, TRNAA-CGC, LOC106335835, LOC106294730, LOC106337708, LOC106323123, LOC106336794, LOC106344062, LOC106323462, LOC106339932, TRNAC-GCA, LOC106292624, LOC106344277, LOC106330045, LOC106301759, LOC106336153, LOC106338945, LOC106333710, LOC106319112, LOC106294380,
LOC106312798, LOC106339308, LOC106297826, LOC106305681, LOC106298984, LOC106309460, TRNAW-CCA, LOC106297594, LOC106341920, LOC106294032, LOC106305587, LOC106337852, LOC106329162, LOC106317564, LOC106300023, LOC106293341, LOC106314383, LOC106330296, LOC106306700, LOC106310124, LOC106299756, LOC106308124, LOC106310778, LOC106326017, LOC106342520,
LOC106295665, LOC106333293, LOC106304679, LOC106327985, LOC106340186, LOC106296326, LOC106323527, LOC106338962, LOC106305306, LOC106320504, LOC106322626, LOC106329301, LOC106325446, LOC106294624, LOC106335131, LOC106318487, LOC106331043, LOC106304108, LOC106344763, LOC106324403, LOC106318999, LOC106317422, LOC106310510, LOC106293946, LOC106298522,
LOC106302861, LOC106303029, LOC106299317, LOC106329838, LOC106305044, LOC106339084, LOC106308841, LOC106317286, LOC106309145, LOC106293827, LOC106296495, LOC106312114, LOC106335167, LOC106335518, LOC106321549, LOC106336565, LOC106338636, LOC106310877, LOC106295956, LOC106314449, LOC106293151, LOC106344552, LOC106338562, LOC106327732, LOC106295279,
LOC106297503, LOC106331078, LOC106304790, LOC106309803, LOC106337794, LOC106293963, LOC106324347, LOC106309303, LOC106320855, LOC106293318, LOC106339940, LOC106312648, LOC106318808, LOC106324080, LOC106306652, LOC106338643, LOC106330069, LOC106314041, LOC106314334, LOC106314394, TRNAT-CGU, LOC106311434, LOC106319869, LOC106300082, LOC106303751,
LOC106307980, LOC106338146, LOC106300724, LOC106323027, LOC106302612, LOC106294040, LOC106333747, LOC106311082, LOC106298023, LOC106326569, LOC106317334, LOC106331742, LOC106323540, LOC106300841, LOC106302831, LOC106334834, LOC106344025, LOC106323195, LOC106316999, LOC106323478, LOC106343308, LOC106292707, LOC106298948, LOC106304019, LOC106297263,
LOC106295520, LOC106298863, LOC106299162, LOC106299507, LOC106311218, LOC106315279, LOC106316137, LOC106335157, LOC106312443, LOC106323416, LOC106326128, LOC106298595, LOC106298173, LOC106341148, LOC106304580, LOC106340244, LOC106295511, LOC106324866, LOC106309017, LOC106299330, LOC106340507, LOC106333656, LOC106315431, LOC106303166, LOC106311360,
LOC106292341, LOC106330476, LOC106325438, LOC106326052, LOC106305820, LOC106324563, LOC106305607, LOC106297510, LOC106334289, LOC106302694, LOC106306288, LOC106312102, LOC106340360, LOC106321011, LOC106309273, LOC106303302, LOC106333165, LOC106317582, LOC106303890, LOC106302953, LOC106303813, LOC106332367, LOC106302934, LOC106304857, LOC106321900,
LOC106323434, LOC106340365, LOC106297390, LOC106342512, LOC106330825, LOC106319640, LOC106322706, LOC106344281, LOC106333827, LOC106316277, LOC106325284, LOC106300527, LOC106319421, LOC106302740, LOC106312649, LOC106309278, LOC106305145, LOC106341020, LOC106333582, LOC106293392, LOC106295387, LOC106342753, LOC106298158, LOC106338253, LOC106293333,
LOC106303498, LOC106340926, LOC106344607, LOC106334588, LOC106341358, LOC106323183, LOC106329956, LOC106320324, LOC106318039, LOC106312357, TRNAD-GUC, LOC106303224, LOC106298694, LOC106293600, LOC106320806, LOC106313148, LOC106299916, LOC106330402, LOC106315995, LOC106294241, LOC106302609, LOC106311314, LOC106294080, LOC106328732, LOC106304020,
LOC106341222, LOC106331407, LOC106309262, LOC106320663, LOC106323694, LOC106308830, LOC106328585, LOC106338605, LOC106338538, LOC106329632, LOC106305156, LOC106338465, LOC106324206, LOC106313344, LOC106313297, LOC106310754, LOC106341520, LOC106305352, LOC106319211, LOC106307118, LOC106302650, LOC106334057, LOC106330567, LOC106319984, LOC106335018,
LOC106302365, LOC106331493, TRNAV-AAC, LOC106293583, LOC106297688, LOC106310010, LOC106304624, LOC106338429, LOC106303307, LOC106325514, LOC106336563, LOC106344436, LOC106308727, LOC106301393, LOC106324556, LOC106302155, LOC106329699, LOC106338443, LOC106311332, LOC106311919, LOC106308482, LOC106302763, LOC106306312, LOC106307262, LOC106326603,
LOC106304389, LOC106299851, LOC106315731, LOC106317766, LOC106320186, LOC106302476, LOC106343135, LOC106311456, nad3, LOC106326793, LOC106309060, LOC106331656, LOC106309156, LOC106344680, LOC106305753, LOC106311382, LOC106334347, LOC106327353, LOC106313957, LOC106302775, LOC106323435, LOC106328219, LOC106334410, LOC106294570, LOC106325374,
LOC106301778, LOC106335734, LOC106296597, LOC106305521, LOC106340292, LOC106299298, LOC106303940, LOC106307967, LOC106333693, LOC106305750, LOC106338425, LOC106339196, LOC106298098, LOC106302110, LOC106339142, LOC106337868, LOC106334179, LOC106304794, LOC106327455, LOC106308401, LOC106293808, LOC106293367, LOC106329975, LOC106312999, LOC106310057,
LOC106330310, LOC106331217, LOC106305018, LOC106329693, LOC106297222, LOC106339578, LOC106324228, LOC106339095, LOC106338025, LOC106295821, LOC106302913, LOC106300871, LOC106303100, LOC106327570, LOC106327827, LOC106306475, LOC106316242, LOC106342216, LOC106329051, LOC106331853, LOC106325767, LOC106298326, LOC106324377, LOC106334782, LOC106292224,
LOC106303283, LOC106335034, LOC106326714, LOC106314903, LOC106309205, LOC106339373, LOC106310645, LOC106302524, LOC106293389, LOC106296971, LOC106340410, LOC106311888, LOC106310897, LOC106299050, LOC106317124, LOC106298953, LOC106305549, LOC106295875, LOC106295980, LOC106320151, LOC106296284, LOC106309189, LOC106299904, LOC106308806, LOC106325315,
LOC106303777, LOC106330429, LOC106326499, LOC106320651, LOC106326181, LOC106299199, LOC106341923, LOC106338940, LOC106329724, LOC106314205, LOC106314960, LOC106326970, LOC106331547, LOC106293283, LOC106343619, LOC106311196, LOC106305260, LOC106292360, LOC106324299, LOC106292243, LOC106308143, LOC106297429, LOC106309207, LOC106320727, LOC106317694,
LOC106330157, LOC106299067, LOC106341398, LOC106295261, LOC106338560, LOC106296797, LOC106308854, LOC106337419, LOC106333444, LOC106326215, LOC106317360, LOC106344846, LOC106330344, LOC106302793, orf147, LOC106297828, LOC106315437, LOC106302686, LOC106341440, LOC106331091, LOC106301975, LOC106337836, LOC106341530, LOC106308512, LOC106308729,
LOC106317445, LOC106303105, LOC106345113, LOC106307378, LOC106320545, LOC106297350, LOC106315495, LOC106301365, LOC106317408, LOC106297400, LOC106334048, LOC106296674, LOC106330131, LOC106297915, LOC106334532, LOC106305224, LOC106326362, LOC106292354, LOC106305957, LOC106330189, LOC106314810, LOC106342609, LOC106319829, LOC106339996, LOC106339482,
LOC106307915, LOC106302628, LOC106310772, LOC106305199, LOC106309855, LOC106306867, LOC106324558, LOC106302922, LOC106302863, LOC106330255, LOC106308579, LOC106324137, LOC106308777, LOC106302668, LOC106333358, LOC106303372, LOC106316334, LOC106306607, LOC106326253, LOC106297979, LOC106337437, LOC106317318, LOC106325806, LOC106308864, LOC106314362,
TRNAG-CCC, LOC106334178, LOC106309907, LOC106300185, LOC106338135, LOC106333904, LOC106326013, LOC106319834, LOC106319724, LOC106323809, LOC106316624, LOC106318823, LOC106333953, LOC106300077, LOC106293094, LOC106316063, LOC106294837, LOC106302632, LOC106310140, LOC106331061, LOC106318619, LOC106305788, LOC106334766, LOC106296493, LOC106329124,
LOC106332599, LOC106307843, LOC106292219, LOC106330339, LOC106300701, LOC106319509, LOC106301946, LOC106324310, LOC106333252, LOC106298015, LOC106323929, LOC106293211, LOC106300608, LOC106345108, LOC106320400, orf115d, LOC106333230, LOC106317249, LOC106318880, LOC106329756, LOC106299111, LOC106340390, LOC106315015, LOC106314572, LOC106310658,
LOC106310586, LOC106300475, LOC106299216, LOC106295292, LOC106299434, LOC106345001, orf108b, LOC106324095, LOC106298679, LOC106330247, LOC106336131, LOC106332676, LOC106297272, LOC106295067, LOC106330111, LOC106321018, LOC106295575, LOC106345000, LOC106314580, LOC106311518, LOC106325670, LOC106313665, LOC106305811, LOC106297717, LOC106293924,
LOC106313918, LOC106325087, LOC106300609, LOC106342287, LOC106312678, LOC106326357, LOC106303530, LOC106314725, LOC106300025, LOC106339255, LOC106337909, LOC106319915, LOC106303892, LOC106302629, LOC106313307, LOC106336149, LOC106316458, LOC106330362, LOC106306861, LOC106314062, LOC106331079, LOC106293218, LOC106295021, LOC106311255, LOC106310358,
LOC106322472, LOC106323810, LOC106345018, LOC106302194, LOC106324138, LOC106302316, LOC106345040, LOC106300072, LOC106308681, LOC106331099, LOC106301113, LOC106337547, LOC106319720, LOC106322489, LOC106331258, LOC106316626, LOC106324573, LOC106314885, LOC106330651, LOC106330590, LOC106295639, LOC106297726, LOC106317029, LOC106314536, LOC106297602,
LOC106325956, LOC106320868, LOC106332249, LOC106336289, LOC106344580, LOC106337879, LOC106317207, LOC106298804, LOC106305467, LOC106329934, LOC106329875, LOC106330617, LOC106331960, LOC106301697, LOC106333351, LOC106323696, LOC106330917, LOC106313796, LOC106334053, LOC106321620, LOC106317859, LOC106326479, LOC106299945, LOC106295869, LOC106330003,
LOC106330671, LOC106331189, LOC106314228, LOC106323156, LOC106307194, LOC106297584, LOC106316611, LOC106333362, LOC106335840, LOC106343702, LOC106299636, LOC106329599, LOC106298151, LOC106314677, LOC106297442, LOC106343191, LOC106301335, LOC106294963, LOC106329588, TRNAS-GCU, LOC106293633, LOC106327084, LOC106330972, LOC106337735, LOC106313927,
LOC106314843, LOC106322924, LOC106299943, LOC106304501, LOC106302329, LOC106333972, LOC106302108, LOC106341243, LOC106339429, LOC106302576, LOC106314544, LOC106325595, LOC106311719, LOC106323789, LOC106302648, LOC106337512, LOC106326558, LOC106305060, LOC106326402, TRNAK-UUU, LOC106316014, LOC106330263, LOC106325698, LOC106304648, LOC106340617,
LOC106337637, LOC106323418, LOC106340822, LOC106321942, LOC106329758, LOC106304074, LOC106304212, LOC106312380, LOC106336175, LOC106341910, LOC106319249, LOC106344041, LOC106323100, LOC106318539, LOC106330886, LOC106340264, LOC106341340, LOC106325036, LOC106300141, LOC106335643, LOC106314966, LOC106324485, LOC106315423, LOC106329954, LOC106307085,
LOC106312858, LOC106335242, LOC106329064, LOC106333577, LOC106297244, LOC106332847, LOC106307193, LOC106310992, LOC106308302, LOC106338561, LOC106337116, LOC106338804, LOC106340092, LOC106337097, LOC106310722, LOC106329379, LOC106323688, LOC106333830, LOC106324586, LOC106339992, LOC106297587, LOC106299303, LOC106317181, LOC106301647, LOC106325634,
LOC106311394, LOC106324051, LOC106338677, LOC106328523, LOC106321051, LOC106334339, LOC106336923, LOC106309901, LOC106332092, LOC106311090, LOC106302458, LOC106308719, LOC106345029, nad1, LOC106330251, LOC106324025, LOC106293850, LOC106296197, LOC106318963, LOC106330859, LOC106334088, LOC106295533, LOC106333557, LOC106322661, LOC106299844,
LOC106325296, LOC106316462, LOC106327583, LOC106339454, TRNAP-UGG, LOC106331334, LOC106332619, LOC106304538, LOC106315673, LOC106302498, LOC106309722, LOC106303743, LOC106314665, LOC106330619, LOC106310222, LOC106307207, LOC106296508, LOC106313374, LOC106297920, LOC106344753, LOC106295432, LOC106307534, LOC106296763, LOC106337282, LOC106334693,
LOC106313510, LOC106299312, LOC106334306, LOC106322878, LOC106299742, TRNAR-UCU, LOC106322427, LOC106332662, LOC106337189, LOC106342471, LOC106325356, LOC106330165, LOC106332891, LOC106301127, LOC106309859, LOC106343971, LOC106341186, LOC106324721, LOC106333882, LOC106331780, LOC106319703, LOC106312067, LOC106333553, LOC106319096, LOC106323755,
LOC106326169, LOC106302683, LOC106323699, LOC106333756, LOC106329405, LOC106338487, LOC106326739, LOC106339370, LOC106297267, LOC106335977, LOC106308058, LOC106312666, LOC106306781, LOC106338440, LOC106309223, LOC106317940, LOC106309494, LOC106315201, LOC106295900, LOC106297809, LOC106323365, LOC106309099, LOC106326424, LOC106342650, LOC106294073,
LOC106337400, LOC106308968, LOC106343021, LOC106315889, LOC106309824, LOC106295647, LOC106303164, LOC106304712, LOC106314565, LOC106338619, LOC106333049, LOC106305643, LOC106341173, LOC106306914, LOC106326043, LOC106340891, LOC106306986, LOC106304479, LOC106316686, LOC106338115, LOC106299055, LOC106305369, LOC106333583, LOC106298812, LOC106318282,
LOC106321538, LOC106323668, LOC106315767, LOC106343605, LOC106338892, LOC106304563, LOC106303305, LOC106329595, LOC106304616, LOC106339419, LOC106321006, LOC106297551, LOC106294342, LOC106322703, LOC106342610, LOC106310835, LOC106292956, LOC106297208, LOC106307943, LOC106314970, LOC106329400, LOC106307501, LOC106306247, LOC106334882, LOC106337744,
LOC106328358, LOC106297877, LOC106292277, LOC106315308, LOC106306582, LOC106321807, LOC106308839, LOC106316491, LOC106310774, LOC106314266, LOC106305554, LOC106302742, LOC106310331, LOC106299355, LOC106317508, LOC106343094, LOC106339822, LOC106311619, LOC106318812, LOC106319298, LOC106331430, LOC106313334, LOC106310918, LOC106343817, LOC106343987,
LOC106323464, LOC106330693, LOC106313842, LOC106329723, LOC106318267, LOC106338780, LOC106335692, LOC106332420, LOC106320369, LOC106318700, LOC106295264, LOC106317001, LOC106342402, LOC106299446, LOC106330172, LOC106323093, LOC106315516, LOC106305457, LOC106334964, LOC106305547, LOC106304232, LOC106334189, LOC106331252, LOC106310753, LOC106320600,
LOC106309401, LOC106298181, LOC106330414, LOC106316320, LOC106318655, LOC106315144, LOC106327221, LOC106336495, LOC106328137, LOC106308792, LOC106327151, LOC106330656, LOC106319974, LOC106305700, LOC106312087, LOC106309391, LOC106298916, LOC106300434, LOC106314279, LOC106309398, LOC106317189, LOC106301733, LOC106305849, LOC106298003, LOC106340812,
LOC106308791, LOC106328645, LOC106305275, LOC106323353, LOC106303650, LOC106292551, LOC106299441, LOC106314274, LOC106337910, LOC106323255, LOC106335825, TRNAR-UCG, LOC106330827, LOC106344955, LOC106325938, LOC106339096, LOC106316958, LOC106323439, LOC106337746, LOC106301144, LOC106328117, LOC106316335, LOC106344009, LOC106332282, LOC106313920,
LOC106342098, LOC106302767, LOC106293527, LOC106311868, LOC106338531, LOC106321865, LOC106297925, LOC106340239, LOC106299741, LOC106328650, LOC106325092, LOC106326858, LOC106338532, LOC106332991, LOC106323171, LOC106333872, LOC106302728, LOC106308927, LOC106323139, LOC106334264, LOC106325923, LOC106312694, LOC106329227, LOC106323218, LOC106292576,
LOC106338108, LOC106301254, LOC106319233, LOC106331190, LOC106295426, LOC106297388, LOC106321409, LOC106341442, LOC106338262, LOC106324183, LOC106309116, LOC106308837, LOC106303502, LOC106334344, LOC106293948, LOC106315694, LOC106342938, LOC106292177, LOC106297329, LOC106312687, LOC106321459, LOC106303301, LOC106295894, LOC106342821, LOC106316267,
LOC106338960, LOC106322876, LOC106342700, LOC106323168, LOC106319851, LOC106292445, LOC106316075, LOC106340200, LOC106321980, LOC106306546, LOC106344759, LOC106316827, LOC106334589, LOC106332928, LOC106327163, LOC106334867, LOC106341590, LOC106296897, LOC106341132, LOC106305074, LOC106337177, LOC106342710, LOC106306908, LOC106312703, LOC106337448,
LOC106297346, LOC106339172, LOC106317587, LOC106334177, LOC106328951, LOC106328940, LOC106311039, LOC106317064, LOC106317228, LOC106316772, LOC106292512, LOC106342577, LOC106325932, LOC106338744, LOC106342422, LOC106304082, LOC106307622, LOC106343618, LOC106334215, LOC106311396, LOC106312440, LOC106339073, LOC106327881, LOC106318200, LOC106299078,
LOC106340928, LOC106305379, LOC106324190, LOC106308385, LOC106301669, LOC106300356, LOC106314700, LOC106296053, LOC106295967, LOC106293673, LOC106305674, LOC106333500, LOC106303438, LOC106293275, LOC106302627, LOC106342580, LOC106333639, LOC106314155, LOC106323429, LOC106300474, LOC106330491, LOC106295704, LOC106325476, LOC106319273, LOC106306009,
LOC106305645, LOC106328733, LOC106340595, LOC106331394, LOC106293352, LOC106329596, LOC106340870, LOC106314761, LOC106314930, LOC106324397, LOC106320237, LOC106307329, LOC106319914, LOC106316690, LOC106338900, LOC106298061, LOC106338930, LOC106303721, LOC106332121, LOC106315980, LOC106312428, LOC106337334, LOC106305818, LOC106327586, LOC106328479,
LOC106306424, LOC106303278, LOC106293848, LOC106339459, LOC106314672, LOC106294441, LOC106305871, LOC106304015, LOC106299421, LOC106316436, LOC106315351, LOC106303171, LOC106304904, LOC106322254, LOC106340494, LOC106329403, LOC106327390, LOC106304464, LOC106299080, LOC106332821, LOC106331661, LOC106314329, LOC106292967, LOC106311192, LOC106317655,
LOC106321765, LOC106314369, LOC106321305, LOC106331050, LOC106309064, LOC106324656, LOC106317073, LOC106343649, LOC106319282, LOC106320220, LOC106337660, LOC106314339, LOC106309917, LOC106319190, LOC106340662, LOC106296490, LOC106294111, LOC106292588, LOC106344085, LOC106324142, LOC106292486, LOC106326009, LOC106336252, LOC106314190, LOC106308963,
LOC106294127, LOC106305368, LOC106338806, LOC106317823, LOC106344748, LOC106316709, LOC106335869, LOC106332593, LOC106343803, LOC106318430, LOC106295245, LOC106295102, LOC106337710, LOC106322482, LOC106317762, LOC106339251, LOC106336922, LOC106330198, LOC106338486, LOC106325809, LOC106296200, LOC106334615, LOC106333445, LOC106312113, LOC106317839,
LOC106294189, LOC106317846, LOC106297766, TRNAK-CUU, LOC106297985, LOC106307888, LOC106304260, LOC106321299, LOC106334655, LOC106320547, LOC106305144, LOC106300651, LOC106333009, LOC106341587, LOC106293054, LOC106299129, LOC106317669, LOC106304365, LOC106342387, LOC106310518, LOC106316099, LOC106305752, LOC106313283, LOC106324247, LOC106293167,
LOC106314023, LOC106305000, LOC106338497, LOC106295404, LOC106314259, LOC106337026, LOC106337213, LOC106310045, LOC106301746, LOC106330192, LOC106343293, LOC106297966, LOC106338594, LOC106334717, TRNAV-CAC, TRNAV-UAC, LOC106302912, LOC106324159, LOC106300510, LOC106309418, LOC106339839, LOC106335647, LOC106314010, LOC106299921, LOC106300413,
LOC106298842, LOC106294893, LOC106334651, LOC106330928, LOC106306112, LOC106297120, LOC106334840, LOC106320840, LOC106297294, TRNAA-AGC, LOC106321580, LOC106305599, LOC106309112, LOC106292674, LOC106341726, LOC106315382, LOC106323406, LOC106339518, LOC106314976, LOC106302811, LOC106325205, LOC106331153, LOC106315284, LOC106300187, LOC106299532,
LOC106341123, LOC106344702, LOC106299412, LOC106307289, LOC106329764, LOC106342948, LOC106324667, LOC106302040, LOC106309050, LOC106338552, LOC106308613, LOC106293395, LOC106292429, LOC106334421, LOC106295446, LOC106303244, LOC106344419, LOC106343527, LOC106329712, LOC106341168, LOC106316395, LOC106300615, LOC106322897, LOC106313017, LOC106339253,
LOC106321344, LOC106297379, LOC106336533, LOC106294139, LOC106317283, LOC106303095, LOC106327921, LOC106326495, LOC106335906, LOC106302804, LOC106325961, LOC106310745, LOC106296049, LOC106331257, LOC106311051, LOC106334217, LOC106325312, LOC106336458, LOC106292544, LOC106327498, LOC106302423, LOC106297853, LOC106343297, LOC106337467, LOC106314775,
LOC106303484, LOC106312024, LOC106294923, LOC106328033, LOC106321002, LOC106304311, LOC106314289, LOC106334960, LOC106303364, LOC106318130, LOC106300476, LOC106294720, LOC106338258, LOC106296860, LOC106310287, LOC106311154, LOC106308190, LOC106309035, LOC106302947, LOC106294719, LOC106297724, LOC106316954, LOC106325837, LOC106328560, LOC106329863,
LOC106313311, LOC106330177, LOC106306622, LOC106343926, LOC106317013, LOC106335804, LOC106334683, LOC106320373, LOC106334131, LOC106311758, LOC106307170, LOC106312013, LOC106326640, LOC106295489, LOC106297703, LOC106343264, LOC106301916, LOC106311145, LOC106342960, LOC106329268, LOC106341773, LOC106344462, LOC106313965, LOC106302776, LOC106322057,
LOC106345059, LOC106321004, LOC106344450, LOC106293910, LOC106305472, LOC106343322, LOC106301876, LOC106324390, LOC106299544, LOC106317546, LOC106294026, LOC106320817, LOC106325615, LOC106335568, LOC106335819, LOC106305176, LOC106320064, LOC106311498, LOC106340307, LOC106307921, LOC106333343, LOC106293322, LOC106294792, LOC106333428, LOC106308811,
LOC106311225, LOC106336856, LOC106303219, LOC106326095, LOC106337413, LOC106314050, LOC106307382, LOC106325234, LOC106296317, LOC106305050, LOC106310965, LOC106312409, LOC106321166, LOC106301291, LOC106315537, LOC106315009, LOC106323059, LOC106300625, LOC106299835

Regulon: LOC106336537 targets
